Pathway: Biosynthesis of various antibiotics - Naasia aerilata
KEGG pathway naei00998
Organism: Naasia aerilata (Prokaryotes > Bacteria > Actinomycetota > Naasia)
Genes are placed on KEGG's reference pathway by orthology. The organism may not use every step.
Only part of this genome's gene assignments is listed here.
Class: Metabolism > Biosynthesis of other secondary metabolites

Reactions:
  Anthraniloyl-CoA => 2-Methylquinolin-4-ol. Anthraniloyl-CoA + 2 Malonyl-CoA <=> 2-Methylquinolin-4-ol + 3 CO2 + 3 CoA (R12049, EC 2.3.1.-). Catalysed by acyl carrier protein: acpP (GCM126_26310).
